Organism: Streptomyces harbinensis. Proteins placed by automatic annotation (unreviewed entries).

Sub-pathway: NH(3) and pyruvate from L-alanine
Step 1 of 1: alanine dehydrogenase (EC 1.4.1.1). Genes: SAMN05444716_10224 (A0A1I6QGV0)
  L-alanine + NAD(+) + H2O = pyruvate + NH4(+) + NADH + H(+) [RHEA:18405]

Pathway: L-alanine degradation via dehydrogenase pathway (amino-acid degradation) in Streptomyces harbinensis.
